Pathway: Tryptophan metabolism - Desulforapulum autotrophicum
KEGG pathway dat00380
Organism: Desulforapulum autotrophicum (Prokaryotes > Bacteria > Thermodesulfobacteriota > Desulforapulum)
Projected from a reference pathway through KEGG orthologs, so not all of it need apply to this organism.
Class: Metabolism > Amino acid metabolism

Reactions
  3-Hydroxyanthranilate => Cinnavalininate. 2 3-Hydroxyanthranilate + 4 Oxygen <=> Cinnavalininate + 2 Superoxide + 2 Hydrogen peroxide + 2 H+ (R02670, EC 1.11.1.21). Catalysed by catalase-peroxidase: catA (HRM2_01370).
  Indole-3-acetaldehyde => Indole-3-acetate. Indole-3-acetaldehyde + NAD+ + H2O <=> Indole-3-acetate + NADH + H+ (R02678, EC 1.2.1.3). Catalysed by aldehyde dehydrogenase (NAD+): HRM2_11640.
  (Indol-3-yl)acetamide => Indole-3-acetate. (Indol-3-yl)acetamide + H2O <=> Indole-3-acetate + Ammonia (R03096, EC 3.5.1.4). Catalysed by amidase: HRM2_39550.
  3-Hydroxykynurenamine => 4,8-Dihydroxyquinoline. 3-Hydroxykynurenamine + Oxygen <=> 4,8-Dihydroxyquinoline + Ammonia + Hydrogen peroxide (R04907, EC 1.4.3.4). Catalysed by monoamine oxidase: HRM2_07830.
  2-Oxoadipate => Glutaryl-CoA. 2-Oxoadipate + CoA + NAD+ <=> Glutaryl-CoA + CO2 + NADH + H+ (R01933, EC 1.2.1.-). Catalysed by dihydrolipoyl dehydrogenase: HRM2_07280, lpdA (HRM2_25010), HRM2_43380.
  Acetoacetyl-CoA => Acetyl-CoA. 2 Acetyl-CoA <=> CoA + Acetoacetyl-CoA (R00238, EC 2.3.1.9). Catalysed by acetyl-CoA C-acetyltransferase: atoB1 (HRM2_07720), atoB2 (HRM2_10040), atoB3 (HRM2_36610), atoB5 (HRM2_45290).
  5-Hydroxykynurenamine => 4,6-Dihydroxyquinoline. 5-Hydroxykynurenamine + H2O + Oxygen <=> 4,6-Dihydroxyquinoline + Ammonia + Hydrogen peroxide + H2O (R04908, EC 1.4.3.4). Catalysed by monoamine oxidase: HRM2_07830.
  Serotonin => 5-Hydroxyindoleacetaldehyde. Serotonin + H2O + Oxygen <=> 5-Hydroxyindoleacetaldehyde + Ammonia + Hydrogen peroxide (R02908, EC 1.4.3.4). Catalysed by monoamine oxidase: HRM2_07830.
  5-Hydroxyindoleacetaldehyde => 5-Hydroxyindoleacetate. 5-Hydroxyindoleacetaldehyde + NAD+ + H2O <=> 5-Hydroxyindoleacetate + H+ + NADH (R04903, EC 1.2.1.3). Catalysed by aldehyde dehydrogenase (NAD+): HRM2_11640.
  Tryptamine => Indole-3-acetaldehyde. Tryptamine + H2O + Oxygen <=> Indole-3-acetaldehyde + Ammonia + Hydrogen peroxide (R02173, EC 1.4.3.4). Catalysed by monoamine oxidase: HRM2_07830.
